A KEGG organism pathway
Organism: Spiractinospora alimapuensis (Prokaryotes > Bacteria > Actinomycetota > Spiractinospora)
The steps and any description are KEGG's general ones. This genome's genes are matched to them by orthology.

## Reactions
- p-Tolualdehyde => Toluate. p-Tolualdehyde + NADP+ + H2O <=> Toluate + NADPH + H+ (R05289, EC 1.2.1.28). Catalysed by benzaldehyde dehydrogenase (NAD): J4H86_07390, J4H86_18865.
- 2-Methylbenzaldehyde => o-Toluate. 2-Methylbenzaldehyde + NADP+ + H2O <=> o-Toluate + NADPH + H+ (R05663, EC 1.2.1.28). Catalysed by benzaldehyde dehydrogenase (NAD): J4H86_07390, J4H86_18865.
- 3-Methylbenzaldehyde => m-Methylbenzoate. 3-Methylbenzaldehyde + NADP+ + H2O <=> m-Methylbenzoate + NADPH + H+ (R05664, EC 1.2.1.28). Catalysed by benzaldehyde dehydrogenase (NAD): J4H86_07390, J4H86_18865.
- 2-Hydroxy-2,4-pentadienoate => 4-Hydroxy-2-oxopentanoate. 2-Hydroxy-2,4-pentadienoate + H2O <=> 4-Hydroxy-2-oxopentanoate (R02601, EC 4.2.1.80). Catalysed by 2-keto-4-pentenoate hydratase: J4H86_23670.

The pathway described above: Xylene degradation - Spiractinospora alimapuensis
KEGG pathway saiu00622
Class: Metabolism > Xenobiotics biodegradation and metabolism
